Acyl-CoA synthetase pathway

Organism: Capsicum annuum
Source: Plant Reactome R-CAN-1119623

Inferred computationally, by protein orthology, from the curated rice pathway; names of forms and residue numbers follow that pathway's proteins.

Parent pathway: Fatty acid and lipid metabolism

Steps:

1. a fatty acid+coenzyme A+ATP->a fatty acyl CoA+diphosphate+AMP
Equation: a fatty acid + CoA-SH + ATP -> FACoA + PPi + AMP
Compartment: cytosol
Catalyst: Long-chain-fatty-acid--CoA ligase., long-chain fatty acid-CoA ligase activity (EC 6.2.1.3)
Where:
  a fatty acid = fatty acid
  CoA-SH = coenzyme A(4-)
  FACoA = fatty acyl-CoA(4-)
  Long-chain-fatty-acid--CoA ligase. = any of LOC107868016, Homologues of Long-chain-fatty-acid--CoA ligase (LOC_OS05G25310.1)
  Homologues of Long-chain-fatty-acid--CoA ligase (LOC_OS05G25310.1) = any of LOC107840916, LOC107878096

Members (3): LOC107840916, LOC107868016, LOC107878096